Organism: Homo sapiens
Evidence: text mining, prediction, high-throughput screens or automatic expansion of pathway diagrams; not curated as such by hand

Text-mined or predicted regulation:
1. E2F4 (Transcription factor E2F4) regulates transcription of [this gene product] [ARACNe-GTEx, HTRIdb, PAZAR, DoRothEA confidence D; PMID 17531812]
2. Transcription factors without a cited paper, each regulates transcription of [this gene product]: BATF, MXI1, RAD21 [ENCODE-proximal]; CTCF, EGR1, ETS1, FOS, GATA3, HNF4A, STAT1 [PAZAR, DoRothEA confidence D]

Target: NUBP1
Identifier: P53384
Protein name: Cytosolic Fe-S cluster assembly factor NUBP1